Pentose phosphate pathway in Eubacterium callanderi

Class: Carbohydrate degradation. Proteins placed by automatic annotation (unreviewed entries).

Sub-pathway: D-glyceraldehyde 3-phosphate and beta-D-fructose 6-phosphate from D-ribose 5-phosphate and D-xylulose 5-phosphate (non-oxidative stage)
Step 2 of 3: transaldolase (EC 2.2.1.2). Genes: tal (ELI_3625, E3GG41)
  D-sedoheptulose 7-phosphate + D-glyceraldehyde 3-phosphate = D-erythrose 4-phosphate + beta-D-fructose 6-phosphate [RHEA:17053]
